Fatty acid oxidation in Herbaspirillum huttiense subsp putei IAM 15032
Subsystem of AGORA2 Herbaspirillum huttiense subsp putei IAM 15032, a genome-scale metabolic model of Herbaspirillum huttiense subsp putei IAM 15032, version 2.01. It holds 9 reactions and 12 genes.
Reactions are grouped by the subsystem they have in other AGORA2 strains.

- Acetyl-CoA + Butanoyl-CoA ⇌ 3-Oxohexanoyl-CoA + CoA in the cytoplasm. acetyl-CoA C-acyltransferase (butanoyl-CoA) (r) (EC 2.3.1.16), encoded by Herbaspirillum_huttiense_subsp_putei_IAM_15032__.RAST.CDS.3460 or Herbaspirillum_huttiense_subsp_putei_IAM_15032__.RAST.CDS.2424 or Herbaspirillum_huttiense_subsp_putei_IAM_15032__.RAST.CDS.3270 or Herbaspirillum_huttiense_subsp_putei_IAM_15032__.RAST.CDS.5025 or Herbaspirillum_huttiense_subsp_putei_IAM_15032__.RAST.CDS.3469 or Herbaspirillum_huttiense_subsp_putei_IAM_15032__.RAST.CDS.5025 or Herbaspirillum_huttiense_subsp_putei_IAM_15032__.RAST.CDS.3270 or Herbaspirillum_huttiense_subsp_putei_IAM_15032__.RAST.CDS.4931 or Herbaspirillum_huttiense_subsp_putei_IAM_15032__.RAST.CDS.3460 or Herbaspirillum_huttiense_subsp_putei_IAM_15032__.RAST.CDS.4659 or Herbaspirillum_huttiense_subsp_putei_IAM_15032__.RAST.CDS.3469.
- Acetyl-CoA + Hexanoyl-CoA (n-C6:0CoA) ⇌ 3-Oxooctanoyl-CoA + CoA in the cytoplasm. acetyl-CoA C-acyltransferase (hexanoyl-CoA) (r) (EC 2.3.1.16), encoded by Herbaspirillum_huttiense_subsp_putei_IAM_15032__.RAST.CDS.3469 or Herbaspirillum_huttiense_subsp_putei_IAM_15032__.RAST.CDS.3460 or Herbaspirillum_huttiense_subsp_putei_IAM_15032__.RAST.CDS.2424 or Herbaspirillum_huttiense_subsp_putei_IAM_15032__.RAST.CDS.5025 or Herbaspirillum_huttiense_subsp_putei_IAM_15032__.RAST.CDS.3270.
- Acetyl-CoA + Octanoyl-CoA (n-C8:0CoA) ⇌ 3-Oxodecanoyl-CoA + CoA in the cytoplasm. acetyl-CoA C-acyltransferase (octanoyl-CoA) (r) (EC 2.3.1.16), encoded by Herbaspirillum_huttiense_subsp_putei_IAM_15032__.RAST.CDS.3270 or Herbaspirillum_huttiense_subsp_putei_IAM_15032__.RAST.CDS.5025 or Herbaspirillum_huttiense_subsp_putei_IAM_15032__.RAST.CDS.2424 or Herbaspirillum_huttiense_subsp_putei_IAM_15032__.RAST.CDS.3460 or Herbaspirillum_huttiense_subsp_putei_IAM_15032__.RAST.CDS.3469.
- Acetyl-CoA + Decanoyl-CoA (n-C10:0CoA) ⇌ 3-Oxododecanoyl-CoA + CoA in the cytoplasm. acetyl-CoA C-acyltransferase (decanoyl-CoA) (r) (EC 2.3.1.16), encoded by Herbaspirillum_huttiense_subsp_putei_IAM_15032__.RAST.CDS.2424 or Herbaspirillum_huttiense_subsp_putei_IAM_15032__.RAST.CDS.3460 or Herbaspirillum_huttiense_subsp_putei_IAM_15032__.RAST.CDS.3270 or Herbaspirillum_huttiense_subsp_putei_IAM_15032__.RAST.CDS.5025 or Herbaspirillum_huttiense_subsp_putei_IAM_15032__.RAST.CDS.3469.
- Acetyl-CoA + Dodecanoyl-CoA (n-C12:0CoA) ⇌ 3-Oxotetradecanoyl-CoA + CoA in the cytoplasm. acetyl-CoA C-acyltransferase (dodecanoyl-CoA) (r) (EC 2.3.1.16), encoded by Herbaspirillum_huttiense_subsp_putei_IAM_15032__.RAST.CDS.5025 or Herbaspirillum_huttiense_subsp_putei_IAM_15032__.RAST.CDS.3270 or Herbaspirillum_huttiense_subsp_putei_IAM_15032__.RAST.CDS.3460 or Herbaspirillum_huttiense_subsp_putei_IAM_15032__.RAST.CDS.2424 or Herbaspirillum_huttiense_subsp_putei_IAM_15032__.RAST.CDS.3469.
- Acetyl-CoA + Tetradecanoyl-CoA (n-C14:0CoA) ⇌ 3-oxopalmitoyl-CoA(4-) + CoA in the cytoplasm. acetyl-CoA C-acyltransferase (tetradecanoyl-CoA) (r) (EC 2.3.1.16), encoded by Herbaspirillum_huttiense_subsp_putei_IAM_15032__.RAST.CDS.3469 or Herbaspirillum_huttiense_subsp_putei_IAM_15032__.RAST.CDS.3270 or Herbaspirillum_huttiense_subsp_putei_IAM_15032__.RAST.CDS.5025 or Herbaspirillum_huttiense_subsp_putei_IAM_15032__.RAST.CDS.3460 or Herbaspirillum_huttiense_subsp_putei_IAM_15032__.RAST.CDS.2424.
- Acetyl-CoA + ATP + Bicarbonate → ADP + H+ + Malonyl-CoA + phosphate in the cytoplasm. Acetyl Coenzyme A Carboxylase (EC 6.4.1.2), encoded by Herbaspirillum_huttiense_subsp_putei_IAM_15032__.RAST.CDS.2835.
- acyl carrier protein + Malonyl-CoA ⇌ CoA + Malonyl-[acyl-carrier protein] in the cytoplasm. Malonyl Coenzyme A-Acp Transacylase (EC 2.3.1.85), encoded by Herbaspirillum_huttiense_subsp_putei_IAM_15032__.RAST.CDS.3035 or Herbaspirillum_huttiense_subsp_putei_IAM_15032__.RAST.CDS.2884.
- acyl carrier protein + Acetyl-CoA ⇌ Acetyl-ACP + CoA in the cytoplasm. Acetyl Coenzyme A Acp Transacylase (EC 2.3.1.38), encoded by Herbaspirillum_huttiense_subsp_putei_IAM_15032__.RAST.CDS.2885 and Herbaspirillum_huttiense_subsp_putei_IAM_15032__.RAST.CDS.2881.

Genes: Herbaspirillum_huttiense_subsp_putei_IAM_15032__.RAST.CDS.3460, Herbaspirillum_huttiense_subsp_putei_IAM_15032__.RAST.CDS.2424, Herbaspirillum_huttiense_subsp_putei_IAM_15032__.RAST.CDS.3270, Herbaspirillum_huttiense_subsp_putei_IAM_15032__.RAST.CDS.5025, Herbaspirillum_huttiense_subsp_putei_IAM_15032__.RAST.CDS.3469, Herbaspirillum_huttiense_subsp_putei_IAM_15032__.RAST.CDS.4931, Herbaspirillum_huttiense_subsp_putei_IAM_15032__.RAST.CDS.4659, Herbaspirillum_huttiense_subsp_putei_IAM_15032__.RAST.CDS.2835, Herbaspirillum_huttiense_subsp_putei_IAM_15032__.RAST.CDS.2885, Herbaspirillum_huttiense_subsp_putei_IAM_15032__.RAST.CDS.2881, Herbaspirillum_huttiense_subsp_putei_IAM_15032__.RAST.CDS.3035, Herbaspirillum_huttiense_subsp_putei_IAM_15032__.RAST.CDS.2884